Lysine degradation - Aliivibrio wodanis
KEGG pathway awd00310
Organism: Aliivibrio wodanis (Prokaryotes > Bacteria > other Gammaproteobacteria > Aliivibrio)
Derived from the reference map by orthology, which does not show that the pathway is active here.
Class: Metabolism > Amino acid metabolism

[Reactions]
- Crotonoyl-CoA => (S)-3-Hydroxybutanoyl-CoA. (S)-3-Hydroxybutanoyl-CoA <=> Crotonoyl-CoA + H2O (R03026, EC 4.2.1.17). Catalysed by 3-hydroxyacyl-CoA dehydrogenase / enoyl-CoA hydratase / 3-hydroxybutyryl-CoA epimerase: fadJ (AWOD_I_1931); 3-hydroxyacyl-CoA dehydrogenase / enoyl-CoA hydratase / 3-hydroxybutyryl-CoA epimerase / enoyl-CoA isomerase: fadB (AWOD_I_0025).
- (S)-3-Hydroxybutanoyl-CoA <=> Acetoacetyl-CoA. (S)-3-Hydroxybutanoyl-CoA + NAD+ <=> Acetoacetyl-CoA + NADH + H+ (R01975, EC 1.1.1.35). Catalysed by 3-hydroxyacyl-CoA dehydrogenase / enoyl-CoA hydratase / 3-hydroxybutyryl-CoA epimerase: fadJ; 3-hydroxyacyl-CoA dehydrogenase / enoyl-CoA hydratase / 3-hydroxybutyryl-CoA epimerase / enoyl-CoA isomerase: fadB.
- L-Lysine <=> D-Lysine (R00460, EC 5.1.1.10). Catalysed by amino-acid racemase: alr (AWOD_I_0706).
- (R)-2-Hydroxyglutarate <=> 2-Oxoglutarate (R13036, EC 1.1.-.-). Catalysed by (R)-2-hydroxyglutarate dehydrogenase: AWOD_I_1620.
- [Dihydrolipoyllysine-residue succinyltransferase] S-glutaryldihydrolipoyllysine => Glutaryl-CoA. Glutaryl-CoA + Enzyme N6-(dihydrolipoyl)lysine <=> CoA + [Dihydrolipoyllysine-residue succinyltransferase] S-glutaryldihydrolipoyllysine (R02571, EC 2.3.1.61). Catalysed by 2-oxoglutarate dehydrogenase E2 component (dihydrolipoamide succinyltransferase): sucB (AWOD_I_0791).
- Enzyme N6-(dihydrolipoyl)lysine => Enzyme N6-(lipoyl)lysine. Enzyme N6-(dihydrolipoyl)lysine + NAD+ <=> Enzyme N6-(lipoyl)lysine + NADH + H+ (R07618, EC 1.8.1.4). Catalysed by dihydrolipoyl dehydrogenase: AWOD_I_0299, lpdA (AWOD_I_0418).
